Nicotinate and nicotinamide metabolism - Anser cygnoides (swan goose)
KEGG pathway acyg00760
Organism: Anser cygnoides (swan goose) (Eukaryotes > Animals > Birds > Anseriformes)
Projected from a reference pathway through KEGG orthologs, so not all of it need apply to this organism.
Class: Metabolism > Metabolism of cofactors and vitamins

NAD biosynthesis, aspartate => quinolinate => NAD (module M00115, partly present)
(1) L-Aspartate => Iminoaspartate. L-Aspartate + NAD+ <=> Iminoaspartate + NADH + H+ (R07410, EC 1.4.1.21). Catalysed by aspartate dehydrogenase: 125181371, 136788652. Alternatively: L-Aspartate + NADP+ <=> Iminoaspartate + NADPH + H+ (R07407, EC 1.4.1.21). Catalysed by aspartate dehydrogenase: 125181371, 136788652.
(2) Iminoaspartate => Quinolinate. Reaction R04292. No gene is listed for this step.
(3) Quinolinate => Nicotinate D-ribonucleotide. Reaction R03348. No gene is listed for this step.
(4) Nicotinate D-ribonucleotide <=> Deamino-NAD+. ATP + Nicotinate D-ribonucleotide <=> Diphosphate + Deamino-NAD+ (R03005, EC 2.7.7.1, 2.7.7.18). Catalysed by nicotinamide mononucleotide adenylyltransferase: NMNAT3 (106040332), NMNAT2 (106042537), NMNAT1 (106044293).
(5) Deamino-NAD+ => NAD+. ATP + Deamino-NAD+ + L-Glutamine + H2O <=> AMP + Diphosphate + NAD+ + L-Glutamate (R00257, EC 6.3.5.1). Catalysed by NAD+ synthase (glutamine-hydrolysing): NADSYN1 (106040892).

Further reactions
* Nicotinate D-ribonucleotide <=> Nicotinate. Nicotinate D-ribonucleotide + Diphosphate + ADP + Orthophosphate <=> Nicotinate + 5-Phospho-alpha-D-ribose 1-diphosphate + ATP + H2O + H+ (R01724, EC 6.3.4.21). Catalysed by nicotinate phosphoribosyltransferase: NAPRT (106042174).
* Nicotinate D-ribonucleotide => Nicotinate D-ribonucleoside. Nicotinate D-ribonucleotide + H2O <=> Nicotinate D-ribonucleoside + Orthophosphate (R03346, EC 3.1.3.5). Catalysed by 5'-nucleotidase: NT5C1B (106030817), NT5C2 (106031839), NT5M (106032183), NT5C1A (106037881), 106042626, 106049713; 5'-nucleotidase: NT5E (106035383).
* Nicotinate D-ribonucleoside <=> Nicotinate. Nicotinate D-ribonucleoside + Orthophosphate <=> Nicotinate + alpha-D-Ribose 1-phosphate + H+ (R02295, EC 2.4.2.1). Catalysed by purine-nucleoside phosphorylase: PNP (106033124).
* Nicotinate D-ribonucleoside => Nicotinate D-ribonucleotide. Nicotinate D-ribonucleotide + ADP <=> Nicotinate D-ribonucleoside + ATP (R03347, EC 2.7.1.173). Catalysed by nicotinamide/nicotinate riboside kinase: 106033802, NMRK1 (106044158), NMRK2 (106044955).
* Deamino-NAD+ => Nicotinate D-ribonucleotide. Deamino-NAD+ + H2O <=> AMP + Nicotinate D-ribonucleotide (R03004, EC 3.6.1.22, 3.6.1.9). Catalysed by ectonucleotide pyrophosphatase/phosphodiesterase family member 1/3: ENPP3 (106032498), ENPP1 (106032499); NAD+ diphosphatase: NUDT13 (106030579), NUDT12 (106043749).
* NAD+ => Nicotinamide. NAD+ + H2O <=> Nicotinamide + ADP-ribose (R00102, EC 3.2.2.6). Catalysed by ADP-ribosyl cyclase 2: BST1 (106035386); NAD(+) hydrolase SARM1: SARM1 (106049183).
* 1-Methylnicotinamide => N1-Methyl-4-pyridone-5-carboxamide. 1-Methylnicotinamide + Oxygen + H2O <=> N1-Methyl-4-pyridone-5-carboxamide + Hydrogen peroxide + H+ (R04085, EC 1.2.3.1). Catalysed by aldehyde oxidase: AOX1 (106039970).
* 1-Methylnicotinamide => N1-Methyl-2-pyridone-5-carboxamide. 1-Methylnicotinamide + Oxygen + H2O <=> N1-Methyl-2-pyridone-5-carboxamide + Hydrogen peroxide + H+ (R08408, EC 1.2.3.1). Catalysed by aldehyde oxidase: AOX1.
* NAD+ => Nicotinamide D-ribonucleotide. NAD+ + H2O <=> AMP + Nicotinamide D-ribonucleotide (R00103, EC 3.6.1.22, 3.6.1.9). Catalysed by ectonucleotide pyrophosphatase/phosphodiesterase family member 1/3: ENPP3, ENPP1; NAD+ diphosphatase: NUDT13, NUDT12.
* Nicotinamide D-ribonucleotide <=> NAD+. ATP + Nicotinamide D-ribonucleotide <=> Diphosphate + NAD+ (R00137, EC 2.7.7.1, 2.7.7.18). Catalysed by nicotinamide mononucleotide adenylyltransferase: NMNAT3, NMNAT2, NMNAT1.
* NAD+ => NADP+. ATP + NAD+ <=> ADP + NADP+ (R00104, EC 2.7.1.23). Catalysed by NAD+ kinase: NADK2 (106036344), NADK (106044646).
* NADP+ => Nicotinamide. NADP+ + Nicotinate <=> Nicotinamide + Nicotinic acid adenine dinucleotide phosphate (R00119, EC 2.4.99.20). Catalysed by ADP-ribosyl cyclase 2: BST1.
* NAD+ => Nicotinamide. NAD+ + Histone N6-acetyl-L-lysine + H2O <=> Nicotinamide + Histone-L-lysine + O-Acetyl-ADP-ribose + H+ (R10633, EC 2.3.1.286). Catalysed by NAD-dependent protein deacetylase sirtuin 1: SIRT1 (106031113); NAD-dependent protein deacetylase sirtuin 2: SIRT2 (136787482); NAD-dependent protein deacetylase sirtuin 3: SIRT3 (106047042); NAD-dependent protein deacetylase/lipoamidase sirtuin 4: SIRT4 (106031357); NAD-dependent protein deacetylase sirtuin 5: SIRT5 (106041701); NAD-dependent protein deacetylase sirtuin 6: SIRT6 (106044948); NAD-dependent protein deacetylase sirtuin 7: SIRT7 (106046758).
* NAD+ => Nicotinamide. NAD+ + Protein N6-acetyl-L-lysine + H2O <=> Nicotinamide + Protein lysine + O-Acetyl-ADP-ribose + H+ (R10634, EC 2.3.1.286). Catalysed by NAD-dependent protein deacetylase sirtuin 1: SIRT1; NAD-dependent protein deacetylase sirtuin 2: SIRT2; NAD-dependent protein deacetylase sirtuin 3: SIRT3; NAD-dependent protein deacetylase/lipoamidase sirtuin 4: SIRT4; NAD-dependent protein deacetylase sirtuin 5: SIRT5; NAD-dependent protein deacetylase sirtuin 6: SIRT6; NAD-dependent protein deacetylase sirtuin 7: SIRT7.
* NAD+ <=> NADP+. NADPH + NAD+ + H+ <=> NADP+ + NADH + H+ (R13176, EC 7.1.1.1). Catalysed by proton-translocating NAD(P)+ transhydrogenase: NNT (106036324).
* Nicotinamide D-ribonucleotide <=> Nicotinamide. Nicotinamide D-ribonucleotide + Diphosphate <=> Nicotinamide + 5-Phospho-alpha-D-ribose 1-diphosphate (R01271, EC 2.4.2.12). Catalysed by nicotinamide phosphoribosyltransferase: NAMPT (106042020).
* Nicotinamide D-ribonucleotide => Nicotinamide-beta-riboside. Nicotinamide D-ribonucleotide + H2O <=> Nicotinamide-beta-riboside + Orthophosphate (R02323, EC 3.1.3.5). Catalysed by 5'-nucleotidase: NT5C1B, NT5C2, NT5M, NT5C1A, 106042626, 106049713; 5'-nucleotidase: NT5E.
* Nicotinamide-beta-riboside <=> Nicotinamide. Nicotinamide-beta-riboside + Orthophosphate <=> Nicotinamide + alpha-D-Ribose 1-phosphate (R02294, EC 2.4.2.1). Catalysed by purine-nucleoside phosphorylase: PNP.
* Nicotinamide-beta-riboside => Nicotinamide D-ribonucleotide. ATP + Nicotinamide-beta-riboside <=> ADP + Nicotinamide D-ribonucleotide (R02324, EC 2.7.1.22). Catalysed by nicotinamide/nicotinate riboside kinase: 106033802, NMRK1, NMRK2.
